Organism: Desulfobacter latus. Proteins placed by automatic annotation (unreviewed entries).

Sub-pathway: XMP from IMP
Step 1 of 1: IMP dehydrogenase (EC 1.1.1.205). Genes: guaB (HXW94_08425, A0A850T9W9)
  IMP + NAD(+) + H2O = XMP + NADH + H(+) [RHEA:11708]

Pathway: XMP biosynthesis via de novo pathway (purine metabolism) in Desulfobacter latus.
